# Clostridium butyricum 29-1

Carbohydrate-active enzymes of this genome, by CAZy family (locus or protein name [GenBank protein]).
Taxonomy ID: 1492
Lineage: cellular organisms; Bacteria; Bacillati; Bacillota; Clostridia; Eubacteriales; Clostridiaceae; Clostridium
Glycoside Hydrolases (GH) in 65 proteins; GlycosylTransferases (GT) in 40 proteins; Polysaccharide Lyases (PL) in 3 proteins; Carbohydrate Esterases (CE) in 12 proteins; Carbohydrate-Binding Modules (CBM) in 14 proteins

GH1
  FBD77_00015 [QCJ01227.1]
  FBD77_14940 (fragment) [QCJ04190.1]
  FBD77_12595 [QCJ03356.1]
  FBD77_15115 [QCJ03800.1]
  FBD77_15145 (AscB) [QCJ03804.1]
  FBD77_20135 [QCJ04718.1]
  FBD77_15060 [QCJ03791.1]
  FBD77_14350 [QCJ03672.1]
GH4
  FBD77_14975 [QCJ03779.1]
  FBD77_19135 [QCJ04543.1]
  FBD77_15150 [QCJ03805.1]
GH5
  FBD77_17825 [QCJ04325.1]
  FBD77_15735 [QCJ03910.1]
GH5+CBM35
  FBD77_05345 [QCJ02105.1]
GH13
  FBD77_04760 [QCJ01999.1]
  FBD77_01770 [QCJ01509.1]
  FBD77_11505 [QCJ04177.1]
  FBD77_13595 [QCJ03535.1]
  FBD77_10085 [QCJ02924.1]
  FBD77_13820 (GtfA) [QCJ03575.1]
  FBD77_17370 (TreC) [QCJ04252.1]
GH13+CBM25+CBM25+CBM25
  FBD77_10280 [QCJ02959.1]
GH13+CBM26+CBM26+CBM26
  FBD77_15190 [QCJ03813.1]
GH13+CBM26+CBM26+CBM26+CBM26+CBM26+CBM26
  FBD77_13855 [QCJ03582.1]
GH16
  FBD77_14885 [QCJ03762.1]
GH16+CBM32
  FBD77_15015 [QCJ03785.1]
GH16+CBM4+CBM4+CBM4+CBM4
  FBD77_20125 [QCJ04716.1]
GH18
  FBD77_14300 [QCJ03662.1]
GH23
  FBD77_05395 [QCJ02113.1]
  FBD77_02220 [QCJ01583.1]
GH24
  FBD77_19595 [QCJ04622.1]
GH25
  FBD77_03375 [QCJ01757.1]
  FBD77_09265 [QCJ02779.1]
  FBD77_13360 [QCJ03493.1]
  FBD77_12040 [QCJ03259.1]
GH30
  FBD77_15035 [QCJ03788.1]
GH31
  FBD77_02970 [QCJ01683.1]
GH32
  FBD77_16825 [QCJ04086.1]
GH36
  FBD77_14445 [QCJ03688.1]
GH38
  FBD77_17880 (MngB) [QCJ04336.1]
GH39
  FBD77_12850 (fragment) [QCJ03404.1]
  FBD77_12845 (fragment) [QCJ03403.1]
GH42
  FBD77_13680 [QCJ03551.1]
  FBD77_19705 [QCJ04642.1]
GH43+CBM91
  FBD77_17820 [QCJ04324.1]
GH53
  FBD77_19715 [QCJ04644.1]
  FBD77_19720 [QCJ04645.1]
GH77
  FBD77_01760 (MalQ) [QCJ01507.1]
  FBD77_04365 (MalQ) [QCJ01935.1]
GH105
  FBD77_10460 [QCJ02983.1]
GH112
  FBD77_02400 (GnpA) [QCJ01598.1]
GH126
  FBD77_07325 (fragment) [QCJ04155.1]
GH130
  FBD77_14380 [QCJ03677.1]
GH133
  FBD77_07555 [QCJ02488.1]
GH170
  FBD77_02070 [QCJ01562.1]
  FBD77_20590 [QCJ04796.1]
GHnc
  FBD77_15245 [QCJ04193.1]
  FBD77_09955 [QCJ02899.1]
  FBD77_16785 [QCJ04078.1]
  FBD77_15240 [QCJ03823.1]
GT1
  FBD77_09615 [QCJ02839.1]
GT2
  FBD77_03255 [QCJ01736.1]
  FBD77_03730 [QCJ01820.1]
  FBD77_11725 [QCJ03202.1]
  FBD77_15405 [QCJ03853.1]
  FBD77_15550 [QCJ03876.1]
  FBD77_15410 [QCJ03854.1]
  FBD77_10760 [QCJ03036.1]
  FBD77_14310 [QCJ03664.1]
  FBD77_11750 [QCJ04178.1]
  FBD77_11765 [QCJ03209.1]
  FBD77_14835 [QCJ03755.1]
  FBD77_15420 [QCJ03856.1]
  FBD77_14845 [QCJ03757.1]
  FBD77_15610 [QCJ04198.1]
  FBD77_09475 [QCJ02813.1]
GT2+GT4
  FBD77_18255 [QCJ04399.1]
GT4
  FBD77_02590 [QCJ01623.1]
  FBD77_02610 [QCJ01627.1]
  FBD77_15600 [QCJ03886.1]
  FBD77_15430 [QCJ03857.1]
  FBD77_18265 [QCJ04401.1]
  FBD77_14735 [QCJ03740.1]
  FBD77_15425 [QCJ04195.1]
  FBD77_14810 [QCJ03751.1]
  FBD77_15400 [QCJ03852.1]
  FBD77_11755 [QCJ03207.1]
  FBD77_11770 [QCJ03210.1]
GT4+GT2
  FBD77_15585 [QCJ03883.1]
GT5
  FBD77_16480 (GlgA) [QCJ04031.1]
GT26
  FBD77_05590 [QCJ02147.1]
  FBD77_11775 [QCJ03211.1]
GT28
  FBD77_02680 [QCJ01640.1]
GT35
  FBD77_01885 [QCJ01530.1]
  FBD77_16475 (fragment) [QCJ04030.1]
GTnc
  FBD77_02730 [QCJ01650.1]
  FBD77_03250 [QCJ01735.1]
  FBD77_03260 (fragment) [QCJ01737.1]
PL9
  FBD77_10625 [QCJ03013.1]
PL12
  FBD77_16885 [QCJ04095.1]
CE2
  FBD77_14355 [QCJ03673.1]
CE4
  FBD77_05625 (PdaA) [QCJ02151.1]
  FBD77_04550 [QCJ01964.1]
  FBD77_02515 [QCJ01608.1]
  FBD77_03605 [QCJ01796.1]
  FBD77_19885 [QCJ04673.1]
  FBD77_17695 [QCJ04301.1]
CE7
  FBD77_14470 [QCJ03692.1]
  FBD77_14475 [QCJ03693.1]
CE8+PL9
  FBD77_18965 [QCJ04519.1]
CE9
  FBD77_02415 (NagA) [QCJ01601.1]
  FBD77_02045 (NagA) [QCJ01558.1]
CBM34+GH13
  FBD77_01895 [QCJ01532.1]
  FBD77_12370 [QCJ03317.1]
  FBD77_16470 [QCJ04029.1]
CBM41+CBM41+CBM48+GH13
  FBD77_07175 (PulA) [QCJ02424.1]
CBM48+GH13
  FBD77_12010 (GlgB) [QCJ03254.1]
CBM50
  FBD77_02630 [QCJ01630.1]